Nitrogen metabolism in Aphis craccivora

Class: Energy metabolism. Proteins placed by automatic annotation (unreviewed entries).

Member: glutamate synthase (NADH) (EC 1.4.1.14). Genes: FWK35_00007583 (A0A6G0ZG07)
  2 L-glutamate + NAD(+) = L-glutamine + 2-oxoglutarate + NADH + H(+) [RHEA:13753]
